Non-small cell lung cancer - Sturnira hondurensis
KEGG pathway shon05223
Organism: Sturnira hondurensis (Eukaryotes > Animals > Mammals > Chiroptera)
Derived from the reference map by orthology, which does not show that the pathway is active here.
Class: Human Diseases > Cancer: specific types

Lung cancer is a leading cause of cancer death among men and women in industrialized countries. Non-small-cell lung cancer (NSCLC) accounts for approximately 85% of lung cancer and represents a heterogeneous group of cancers, consisting mainly of squamous cell (SCC), adeno (AC) and large-cell carcinoma. Molecular mechanisms altered in NSCLC include activation of oncogenes, such as K-RAS, EGFR and EML4-ALK, and inactivation of tumorsuppressor genes, such as p53, p16INK4a, RAR-beta, and RASSF1. Point mutations within the K-RAS gene inactivate GTPase activity and the p21-RAS protein continuously transmits growth signals to the nucleus. Mutations or overexpression of EGFR leads to a proliferative advantage. EML4-ALK fusion leads to constitutive ALK activation, which causes cell proliferation, invasion, and inhibition of apoptosis. Inactivating mutation of p53 can lead to more rapid proliferation and reduced apoptosis. The protein encoded by the p16INK4a inhibits formation of CDK-cyclin-D complexes by competitive binding of CDK4 and CDK6. Loss of p16INK4a expression is a common feature of NSCLC. RAR-beta is a nuclear receptor that bears vitamin-A-dependent transcriptional activity. RASSF1A is able to form heterodimers with Nore-1, an RAS effector.Therefore loss of RASSF1A might shift the balance of RAS activity towards a growth-promoting effect.

Interactions and regulation (reference wiring, genes placed by orthology):
* Retinoate/9-cis-Retinoic acid has lost its interaction with the complex of RARB + RXRA/RXRB/RXRG.
* The complex of RASSF1 + RASSF5 has lost its interaction with STK4.
* CDKN2A has lost its interaction with the complex of CDK4/CDK6 + CCND1.
* The complex of CDK4/CDK6 + CCND1 phosphorylates RB1.
* KRAS activates RASSF1, PIK3CD group (PIK3CD, PIK3CB, PIK3R2, PIK3R3, PIK3R1, 118995662 [PIK3CA_B_D]) and BRAF/RAF1/ARAF.
* RASSF1 binds RASSF5.
* RASSF1 has lost its interaction with CCND1.
* PIK3CD group activates Phosphatidylinositol-3,4,5-trisphosphate.
* Phosphatidylinositol-3,4,5-trisphosphate activates AKT2/AKT1/AKT3 and PDPK1.
* PDPK1 activates AKT2/AKT1/AKT3 by phosphorylation.
* AKT2/AKT1/AKT3 inhibits BAD, CASP9 and FOXO3 by phosphorylation.
* BRAF/RAF1/ARAF activates MAP2K1/MAP2K2 by phosphorylation.
* MAP2K1/MAP2K2 activates MAPK3/MAPK1 by phosphorylation.
* MAPK3/MAPK1 induces expression of CCND1.
* E2F1/E2F2/E2F3 dissociates from RB1.
* EGF activates EGFR and ERBB2.
* ERBB2 activates GRB2 and PIK3CD/PIK3CB/118995662 [PIK3CA_B_D].
* ERBB2 activates PLCG1/PLCG2 by phosphorylation.
* GRB2 activates SOS2/SOS1.
* SOS2/SOS1 activates HRAS/KRAS/NRAS.
* HRAS/KRAS/NRAS activates BRAF/RAF1/ARAF.
* PLCG1/PLCG2 activates Calcium cation and Diacylglycerol.
* Diacylglycerol activates PRKCA/PRKCB/PRKCG.
* PRKCA/PRKCB/PRKCG activates BRAF/RAF1/ARAF.
* Calcium cation activates PRKCA/PRKCB/PRKCG.
* PIK3CD/PIK3CB/118995662 [PIK3CA_B_D] activates Phosphatidylinositol-3,4,5-trisphosphate.
* EGFR activates GRB2 and PIK3CD/PIK3CB/118995662 [PIK3CA_B_D].
* EGFR activates PLCG1/PLCG2 by phosphorylation.
* TGFA activates EGFR and ERBB2.
* TP53 has lost its interaction with CDKN1A, GADD45G/GADD45B/GADD45A, BAK1, DDB2 and POLK.
* EML4/119001399 [ALK] activates PIK3CD/PIK3CB/118995662 [PIK3CA_B_D] and JAK3.
* EML4/119001399 [ALK] indirectly activates HRAS/KRAS/NRAS.
* JAK3 activates STAT3/118978082 [STAT5A]/118977990 [STAT5B] by phosphorylation.
* KIF5C group (KIF5C, KIF5A, KIF5B, RET) is linked to HRAS/KRAS/NRAS (relation type not given).

Genes:
* PIK3CD (118986375): phosphatidylinositol 4,5-bisphosphate 3-kinase catalytic subunit delta isoform isoform X1 [K00922; EC 2.7.1.153]
* 118995662: phosphatidylinositol-4,5-bisphosphate 3-kinase catalytic subunit alpha/beta/delta [K00922; EC 2.7.1.153]
* PIK3CB (118997522): phosphatidylinositol 4,5-bisphosphate 3-kinase catalytic subunit beta isoform isoform X1 [K00922; EC 2.7.1.153]
* PLCG1 (118985484): 1-phosphatidylinositol 4,5-bisphosphate phosphodiesterase gamma-1 isoform X1 [K01116; EC 3.1.4.11]
* FHIT (118983399): bis(5'-adenosyl)-triphosphatase [K01522; EC 3.6.1.29]
* CDK4 (118975891): cyclin-dependent kinase 4 [K02089; EC 2.7.11.22]
* CDK6 (119000945): cyclin-dependent kinase 6 [K02091; EC 2.7.11.22]
* BAD (118991674): bcl2-associated agonist of cell death isoform X1 [K02158]
* PIK3R2 (118975178): phosphatidylinositol 3-kinase regulatory subunit beta [K02649]
* PIK3R3 (118982454): phosphatidylinositol 3-kinase regulatory subunit gamma isoform X1 [K02649]
* PIK3R1 (118998595): phosphatidylinositol 3-kinase regulatory subunit alpha isoform X1 [K02649]
* PRKCA (119003729): protein kinase C alpha type [K02677; EC 2.7.11.13]
* HRAS (118982230): GTPase HRas isoform X1 [K02833]
* SOS2 (118992372): son of sevenless homolog 2 [K03099]
* SOS1 (119001478): son of sevenless homolog 1 isoform X1 [K03099]
* POLK (118977345): DNA polymerase kappa isoform X1 [K03511; EC 2.7.7.7]
* EGF (118977074): pro-epidermal growth factor isoform X1 [K04357]
* EGFR (118983507): epidermal growth factor receptor isoform X1 [K04361; EC 2.7.10.1]
* GRB2 (119000762): growth factor receptor-bound protein 2 [K04364]
* BRAF (118989073): serine/threonine-protein kinase B-raf isoform X1 [K04365; EC 2.7.11.1]
* RAF1 (118990300): RAF proto-oncogene serine/threonine-protein kinase [K04366; EC 2.7.11.1]
* MAP2K1 (118992336): dual specificity mitogen-activated protein kinase kinase 1 [K04368; EC 2.7.12.2]
* MAP2K2 (118984505): dual specificity mitogen-activated protein kinase kinase 2 isoform X1 [K04369; EC 2.7.12.2]
* MAPK3 (119000423): mitogen-activated protein kinase 3 [K04371; EC 2.7.11.24]
* MAPK1 (119001903): mitogen-activated protein kinase 1 [K04371; EC 2.7.11.24]
* CASP9 (118986319): caspase-9 [K04399; EC 3.4.22.62]
* GADD45G (118978970): growth arrest and DNA damage-inducible protein GADD45 gamma [K04402]
* GADD45B (118984458): growth arrest and DNA damage-inducible protein GADD45 beta [K04402]
* GADD45A (118984673): growth arrest and DNA damage-inducible protein GADD45 alpha [K04402]
* STK4 (118985521): serine/threonine-protein kinase 4 [K04411]
* TP53 (118974748): cellular tumor antigen p53 [K04451]
* AKT2 (118988089): RAC-beta serine/threonine-protein kinase [K04456; EC 2.7.11.1]
* AKT1 (118988441): RAC-alpha serine/threonine-protein kinase [K04456; EC 2.7.11.1]
* AKT3 (119003271): RAC-gamma serine/threonine-protein kinase [K04456; EC 2.7.11.1]
* CCND1 (118998396): G1/S-specific cyclin-D1 [K04503]
* STAT3 (118978208): signal transducer and activator of transcription 3 isoform X1 [K04692]
* ERBB2 (118978214): receptor tyrosine-protein kinase erbB-2 isoform X1 [K05083; EC 2.7.10.1]
* 119001399: ALK tyrosine kinase receptor-like [K05119; EC 2.7.10.1]
* RET (118981054): proto-oncogene tyrosine-protein kinase receptor Ret isoform X1 [K05126; EC 2.7.10.1]
* HGF (119000987): hepatocyte growth factor isoform X1 [K05460]
* PLCG2 (118983037): 1-phosphatidylinositol 4,5-bisphosphate phosphodiesterase gamma-2 isoform X1 [K05859; EC 3.1.4.11]
* PDPK1 (118985111): 3-phosphoinositide-dependent protein kinase 1 [K06276; EC 2.7.11.1]
* RB1 (118983966): retinoblastoma-associated protein isoform X1 [K06618]
* E2F3 (118981164): transcription factor E2F3 isoform X1 [K06620]
* CDKN2A (118984061): cyclin-dependent kinase inhibitor 2A isoform X1 [K06621]
* CDKN1A (118998962): cyclin-dependent kinase inhibitor 1 [K06625]
* KRAS (118978497): GTPase KRas isoform X1 [K07827]
* NRAS (118981977): GTPase NRas [K07828]
* RASSF5 (119001649): ras association domain-containing protein 5 isoform X1 [K08015]
* RXRA (118980369): retinoic acid receptor RXR-alpha isoform X1 [K08524]
* RXRB (118991475): retinoic acid receptor RXR-beta isoform X1 [K08525]
* RXRG (118979266): retinoic acid receptor RXR-gamma isoform X1 [K08526]
* RARB (119004030): retinoic acid receptor beta isoform X1 [K08528]
* TGFA (118988493): protransforming growth factor alpha [K08774]
* ARAF (118998301): serine/threonine-protein kinase A-Raf isoform X1 [K08845; EC 2.7.11.1]
* E2F2 (118977797): transcription factor E2F2 [K09389]
* FOXO3 (119000151): forkhead box protein O3 [K09408]
* RASSF1 (118989445): ras association domain-containing protein 1 isoform X1 [K09850]
* DDB2 (118974481): DNA damage-binding protein 2 isoform X1 [K10140]
* KIF5C (118974393): kinesin heavy chain [K10396; EC 5.6.1.3]
* KIF5A (118975910): kinesin heavy chain [K10396; EC 5.6.1.3]
* KIF5B (118981078): kinesin-1 heavy chain isoform X1 [K10396; EC 5.6.1.3]
* JAK3 (118975019): tyrosine-protein kinase JAK3 [K11218; EC 2.7.10.2]
* 118978082: signal transducer and activator of transcription 5A [K11223]
* 118977990: signal transducer and activator of transcription 5B [K11224]
* BAK1 (118991499): bcl-2 homologous antagonist/killer [K14021]
* EML4 (119001215): LOW QUALITY PROTEIN: echinoderm microtubule-associated protein-like 4 [K15420]
* E2F1 (118985966): transcription factor E2F1 [K17454]
* PRKCB (119004000): protein kinase C beta type isoform X1 [K19662; EC 2.7.11.13]
* PRKCG (118986634): protein kinase C gamma type isoform X1 [K19663; EC 2.7.11.13]
